Protein translocation > nucleus > nucleocytoplasmic transport > cargo receptor activities > transport karyopherin (XPO4)
Solanum lycopersicum, MapMan bin assignment (PLAZA 5.0)

Identifier: 23.5.1.2.12
Parent bin: Protein translocation > nucleus > nucleocytoplasmic transport > cargo receptor activities

Genes assigned to this bin (1):
- Solyc12g027580.3
